Alanine, aspartate and glutamate metabolism in Nocardia concava NBRC 100430
Subsystem of 1206741.4 (emmamglass/ProbioticsAndWomensHealth), a genome-scale metabolic model of Nocardia concava NBRC 100430. It holds 24 reactions and 73 genes.
The model file names no subsystems; reactions are grouped by the subsystem or pathway that their identifiers have in BiGG, VMH, KEGG or MetaCyc, so a group may be only a fragment of its pathway.
The model names genes by KEGG entries, such as ges:VT84_04525. These are probably homologs, not this organism's own genes.

1. (S)-1-Pyrroline-5-Carboxylate:Nadp+ Oxidoreductase (rxn33563_c), EC 1.5.1.12
   1-Pyrroline-5-carboxylate + 2 H2O + NADP <-> NADPH + L-Glutamate + H+  (cytosol)
   Genes: ges:VT84_04525 or nsr:NS506_04700 or nsr:NS506_01902 or sfu:Sfum_0833

2. 2-oxoglutarate-glutamate aminotransferase (rxn30355_c), EC 2.6.1.1
   L-Aspartate + 2-Oxoglutarate <-> L-Glutamate + Oxaloacetate  (cytosol)
   Genes: thep:DYI95_001560

3. 1-Pyrroline-5-Carboxylate Dehydrogenase (rxn32901_c), EC 1.5.1.12
   2 H2O + NAD + 1-Pyrroline-5-carboxylate <-> NADH + L-Glutamate + H+  (cytosol)
   Genes: ges:VT84_04525 or nsr:NS506_04700 or nsr:NS506_01902 or sfu:Sfum_0833

4. Gaba Transaminase (rxn27867_c), EC 2.6.1.19
   2-Oxoglutarate + GABA <-> L-Glutamate + 4-Oxobutanoate  (cytosol)
   Genes: rha:RHA1_ro05598

5. GOGAT (rxn27889_c), EC 1.4.1.13
   NADP + 2 L-Glutamate <-> NADPH + 2-Oxoglutarate + L-Glutamine + H+  (cytosol)
   Genes: the:GQS_09215 or fpe:Ferpe_2010 or nsr:NS506_00674 or suli:C1J05_19775 or ppv:NJ69_20190 or nsr:NS506_00673

6. Glutamate Dehydrogenase 2 (rxn27887_c), EC 1.4.1.3, 1.4.1.4
   H2O + NADP + L-Glutamate <-> NADPH + NH3 + 2-Oxoglutarate + H+  (cytosol)
   Genes: the:GQS_09215 or fpe:Ferpe_2010 or nsr:NS506_00674 or suli:C1J05_19775 or ppv:NJ69_20190 or nsr:NS506_00673

7. ALT (rxn38029_c), EC 2.6.1.2
   2-Oxoglutarate + L-Alanine <-> Pyruvate + L-Glutamate  (cytosol)
   Genes: nsr:NS506_01080 or nsr:NS506_05857

8. L-Alanine:NAD+ oxidoreductase (deaminating) (rxn00278_c), EC 1.4.1.1
   H2O + NAD + L-Alanine <-> NADH + NH3 + Pyruvate + H+  (cytosol)
   Genes: nsr:NS506_03094 or nsr:NS506_04712

9. Alanine--Glyoxylate Aminotransferase (rxn32557_c), EC 2.6.1.44
   L-Alanine + Glyoxalate <-> Pyruvate + Glycine  (cytosol)
   Genes: nbr:O3I_010440

10. Glutamate-Ammonia Ligase (rxn19836_c), EC 6.3.1.2
   ATP + NH3 + L-Glutamate -> ADP + Phosphate + L-Glutamine + H+  (cytosol)
   Genes: nsr:NS506_03151 or nsr:NS506_03127 or nsr:NS506_03831 or nod:FOH10_12345 or rha:RHA1_ro02820

11. GLUN (rxn30680_c), EC 3.5.1.2, 3.5.1.38, 6.3.5.4
   H2O + L-Glutamine -> NH3 + L-Glutamate  (cytosol)
   Genes: nsr:NS506_04110 or haxi:HAALTHF_04080n or nsr:NS506_04109 or brk:CWS35_27855 or kfv:AS188_06165 or fsy:FsymDg_3316 or nsr:NS506_05846 or nda:Ndas_4418 or celh:GXP71_12380

12. L-Glutamate:NAD+ oxidoreductase (deaminating) (rxn19827_c), EC 1.4.1.2, 1.4.1.3, 1.4.1.4
   H2O + NAD + L-Glutamate <-> NADH + NH3 + 2-Oxoglutarate + H+  (cytosol)
   Genes: nsr:NS506_06953 or roa:Pd630_LPD07484

13. 2-Oxoglutaramate amidohydrolase (rxn31885_c), EC 3.5.1.-, 3.5.1.111, 3.5.1.3
   2-Oxoglutaramate + H2O <-> NH3 + 2-Oxoglutarate  (cytosol)
   Genes: hgn:E6W36_08880 or plen:EIM92_14650

14. Glucosamine--Fructose-6-Phosphate Aminotransferase (Isomerizing) (rxn32371_c), EC 2.6.1.16
   L-Glutamine + D-fructose-6-phosphate <-> L-Glutamate + D-Glucosamine phosphate  (cytosol)
   Genes: erf:FIU90_06555 or nsr:NS506_07457 or red:roselon_00100 or cceu:CBR64_06755 or nsr:NS506_00647

15. GLUDC (rxn34786_c), EC 4.1.1.15
   L-Glutamate + H+ -> CO2 + GABA  (cytosol)
   Genes: nsr:NS506_01353

16. AS (rxn38046_c), EC 6.3.5.4
   H2O + ATP + L-Aspartate + L-Glutamine -> PPi + AMP + L-Glutamate + 2 H+ + L-Asparagine  (cytosol)
   Genes: pdx:Psed_1849 or alo:CRK60331 or nah:F5544_10645 or nsr:NS506_03263

17. ASNN (rxn30618_c), EC 3.5.1.1, 3.5.1.38
   L-Asparagine + H2O -> NH3 + L-Aspartate  (cytosol)
   Genes: cya:CYA_0931 or slau:SLA_1544 or nsr:NS506_06426 or nsr:NS506_06131

18. L-ASPARTATE-OXIDASE-RXN (rxn32053_c), EC 1.4.3.16, 1.4.3.2
   H2O + O2 + L-Aspartate -> NH3 + H2O2 + Oxaloacetate  (cytosol)
   Genes: nno:NONO_c64090 or nsr:NS506_03465 or nad:NCTC11293_06026

19. 2-Oxosuccinamate amidohydrolase (rxn24177_c), EC 3.5.1.-, 3.5.1.3
   2-Oxosuccinamate + H2O <-> NH3 + Oxaloacetate  (cytosol)
   Genes: hgn:E6W36_08880 or plen:EIM92_14650

20. L-Aspartate ammonia-lyase (rxn00347_c), EC 3.5.1.38, 4.3.1.1
   L-Aspartate <-> NH3 + Fumarate  (cytosol)
   Genes: nsr:NS506_01750 or nsr:NS506_06427 or nsr:NS506_00261

21. 2-(Nomega-L-arginino)succinate arginine-lyase (fumarate-forming) (rxn27716_c), EC 4.3.2.1
   L-Argininosuccinate <-> L-Arginine + Fumarate  (cytosol)
   Genes: care:LT85_4924 or cbol:CGC65_22565 or nsr:NS506_05744

22. ARGSS (rxn27717_c), EC 6.3.4.5
   ATP + L-Aspartate + Citrulline -> PPi + AMP + 2 H+ + L-Argininosuccinate  (cytosol)
   Genes: nsr:NS506_05746 or care:LT85_4926

23. Succinate-Semialdehyde Dehydrogenase (Nad(P)+) (rxn32195_c), EC 1.2.1.16, 1.2.1.79
   4-Oxobutanoate + H2O + NADP <-> NADPH + Succinate + 2 H+  (cytosol)
   Genes: metl:U737_16975 or nsr:NS506_00411 or halp:DOS48_07970 or hdl:HALDL1_15620 or rha:RHA1_ro05596 or mkr:MKOR_36050 or micb:MicB006_4131 or nsr:NS506_05188 or tbi:Tbis_0627 or ntp:CRH09_32495 or nsr:NS506_01497 or nsr:NS506_04603 or nod:FOH10_27125

24. Succinate-semialdehyde dehydrogenase (rxn31894_c), EC 1.2.1.16, 1.2.1.24
   H2O + NAD + 4-Oxobutanoate <-> NADH + Succinate + 2 H+  (cytosol)
   Genes: metl:U737_16975 or nsr:NS506_00411 or halp:DOS48_07970 or hdl:HALDL1_15620 or rha:RHA1_ro05596 or mkr:MKOR_36050 or micb:MicB006_4131 or nsr:NS506_05188 or tbi:Tbis_0627 or ntp:CRH09_32495 or nsr:NS506_01497 or nsr:NS506_04603 or nod:FOH10_27125